A KEGG organism pathway
Organism: Equus przewalskii (Przewalski's horse) (Eukaryotes > Animals > Mammals > Perissodactyla)
Genes are placed on KEGG's reference pathway by orthology. The organism may not use every step.

Interactions and regulation (reference wiring, genes placed by orthology)
  Key: -> activation, -| inhibition, => induced expression, =| repressed expression, --- binding, -+- dissociation, ..> indirect effect, -/- lost interaction, ... state change.
  NGF -> NTRK1; NGFR (binding/association)
  NTRK1 -> KIDINS220; SH2B3/SH2B1; SHC1 group (SHC1, SHC2, SHC3, SHC4); IRS1 (phosphorylation)
  NTRK1 -> FRS2; PLCG1/PLCG2
  NTRK1 --- GRB2; ABL1; MATK
  FRS2 --- CRKL/CRK
  CRKL/CRK --- RAPGEF1
  RAPGEF1 -> RAP1A/RAP1B/139082425 [RAP1A]
  RAP1A/RAP1B/139082425 [RAP1A] -> BRAF
  BRAF -> MAP2K1/MAP2K2
  MAP2K1/MAP2K2 -> MAPK3/MAPK1 (phosphorylation)
  MAPK3/MAPK1 -> RPS6KA3 group (RPS6KA3, RPS6KA2, RPS6KA1, RPS6KA6); RPS6KA5 (phosphorylation)
  MAPK3/MAPK1 -| HRAS group (HRAS, KRAS, NRAS, 139085032 [KRAS]) (phosphorylation)
  HRAS group -> RAF1/BRAF; PIK3R1 group (PIK3R1, PIK3R3, PIK3R2, PIK3CD, PIK3CB, PIK3CA, 103554655 [PIK3CA_B_D])
  HRAS group -> MAP3K3 (indirect effect)
  HRAS group -> MAPK12 group (MAPK12, MAPK11, MAPK13, MAPK14) (phosphorylation, indirect effect)
  MAP3K3 -> MAP2K5 (phosphorylation)
  MAP2K5 -> MAPK7 (phosphorylation)
  MAPK7 -> RPS6KA3 group (phosphorylation)
  RPS6KA3 group -> ATF4 (phosphorylation)
  RPS6KA3 group -| HRAS group (phosphorylation)
  ATF4 => BCL2
  RAF1/BRAF -> MAP2K1/MAP2K2 (phosphorylation)
  MAPK12 group -> MAPKAPK2 (phosphorylation)
  MAPKAPK2 -> ATF4
  PIK3R1 group -> AKT1/AKT3/AKT2; PDPK1 via Phosphatidylinositol-3,4,5-trisphosphate
  PDPK1 -> AKT1/AKT3/AKT2
  AKT1/AKT3/AKT2 -> NFKBIB/NFKBIA/NFKBIE (phosphorylation, indirect effect)
  AKT1/AKT3/AKT2 -| FOXO3; BAD; GSK3B (phosphorylation)
  FOXO3 => FASLG
  NFKBIB/NFKBIA/NFKBIE -+- NFKB1/RELA
  RPS6KA5 -> ATF4 (phosphorylation)
  KIDINS220 --- CRKL/CRK
  SH2B3/SH2B1 --- GRB2
  GRB2 --- SOS1/SOS2; PTPN11/103558567 [PTPN11]
  PTPN11/103558567 [PTPN11] --- PIK3R1 group
  SOS1/SOS2 -> HRAS group
  IRS1 -> PIK3R1 group
  SHC1 group --- GAB1; GRB2
  GAB1 --- PIK3R1 group
  PLCG1/PLCG2 -> PRKCD via Diacylglycerol
  PLCG1/PLCG2 -> CALM3 group (CALM3, CALML5, CALML3, CALM1, CALM2, CALML4, CALML6, 139081849 [CALM]) via Calcium cation
  CALM3 group -> CAMK2A group (CAMK2A, CAMK2G, CAMK2D, CAMK2B, CAMK4)
  CAMK2A group -> ATF4 (indirect effect)
  PRKCD -> MAP2K1/MAP2K2
  NGFR --- ARHGDIB/ARHGDIA/ARHGDIG; PRDM4; MAGED1; TRAF6; ZNF274; RIPK2; IRAK1 group (IRAK1, IRAK2, IRAK3, IRAK4); SORT1
  NGFR -| RHOA
  NGFR -> CDC42; RAC1/103552260 [RAC1]; BEX3
  NGFR -| PIK3R1 group via N-Acylsphingosine
  ARHGDIB/ARHGDIA/ARHGDIG -> RHOA
  TRAF6 ubiquitinates ZNF274
  TRAF6 -> MAPK8/MAPK10/MAPK9
  MAPK8/MAPK10/MAPK9 -> JUN; TP53
  TP53 -> BAX
  BEX3 --- YWHAE
  RAC1/103552260 [RAC1] -> MAP3K1; MAP3K5
  MAP3K5 -> MAP2K7
  MAP2K7 -> MAPK8/MAPK10/MAPK9
  MAP3K1 -> MAP2K7
  CDC42 -> MAP3K1; MAP3K5
  BDNF -> NTRK2; NGFR (binding/association)
  NTRK2 -> SH2B3/SH2B1; SHC1 group; IRS1 (phosphorylation)
  NTRK2 --- GRB2; ABL1; MATK
  NTRK2 -> PLCG1/PLCG2
  NTF4 -> NTRK2; NGFR (binding/association)
  NTF3 -> NTRK1; NTRK2; NTRK3; NGFR (binding/association)
  NTRK3 -> SH2B3/SH2B1; SHC1 group; IRS1 (phosphorylation)
  NTRK3 --- GRB2; ABL1; MATK
  NTRK3 -> PLCG1/PLCG2
  TP73 -| TP53
  the complex of IRAK1 group + TRAF6 -> IKBKB (indirect effect)
  IKBKB phosphorylates NFKBIB/NFKBIA/NFKBIE

Genes
  PIK3CD (103549076): phosphatidylinositol-4,5-bisphosphate 3-kinase catalytic subunit delta [K00922; EC 2.7.1.153]
  PIK3CB (103550588): phosphatidylinositol 4,5-bisphosphate 3-kinase catalytic subunit beta isoform [K00922; EC 2.7.1.153]
  PIK3CA (103552150): phosphatidylinositol-4,5-bisphosphate 3-kinase catalytic subunit alpha [K00922; EC 2.7.1.153]
  103554655: phosphatidylinositol 4 [K00922; EC 2.7.1.153]
  PLCG1 (103562208): phospholipase [K01116; EC 3.1.4.11]
  BAD (103542187): BCL2 associated agonist of cell death [K02158]
  BAX (103553312): BCL2 associated X, apoptosis regulator [K02159]
  BCL2 (103550767): BCL2, apoptosis regulator [K02161]
  CALM3 (103544963): calmodulin-alpha-like [K02183]
  CALML5 (103548885): calmodulin like 5 [K02183]
  CALML3 (103548886): calmodulin like 3 [K02183]
  CALM1 (103549905): calmodulin 1 [K02183]
  CALM2 (103558105): calmodulin 2 [K02183]
  CALML4 (103564053): calmodulin-like protein 4 [K02183]
  CALML6 (103567415): calmodulin like 6 [K02183]
  139081849: calmodulin-1 [K02183]
  NFKB1 (103556719): nuclear factor kappa [K02580]
  NFKBIB (103564558): NFKB inhibitor beta [K02581]
  NGF (103547744): nerve growth factor [K02582]
  NGFR (103551072): nerve growth factor receptor [K02583]
  PIK3R1 (103548220): phosphoinositide-3-kinase regulatory subunit 1 [K02649]
  PIK3R3 (103551868): phosphoinositide-3-kinase regulatory subunit 3 [K02649]
  PIK3R2 (103561550): phosphoinositide-3-kinase regulatory subunit 2 [K02649]
  HRAS (103567332): HRas proto-oncogene, GTPase [K02833]
  GSK3B (103547424): glycogen synthase kinase 3 beta [K03083; EC 2.7.11.26]
  SOS1 (103553088): SOS Ras/Rac guanine nucleotide exchange factor 1 [K03099]
  SOS2 (103556123): SOS Ras/Rho guanine nucleotide exchange factor 2 [K03099]
  TRAF6 (103560236): TNF receptor associated factor 6 [K03175; EC 2.3.2.27]
  NTRK1 (103548862): neurotrophic receptor tyrosine kinase 1 [K03176; EC 2.7.10.1]
  RAP1A (103547802): RAP1A, member of RAS oncogene family [K04353]
  139082425: Ras-related protein Rap-1A [K04353]
  BDNF (103552694): brain derived neurotrophic factor [K04355]
  NTF3 (103546987): neurotrophin 3 [K04356]
  NTRK2 (103551809): neurotrophic receptor tyrosine kinase 2 [K04360; EC 2.7.10.1]
  GRB2 (103546580): growth factor receptor bound protein 2 [K04364]
  BRAF (103555338): B-Raf proto-oncogene, serine/threonine kinase [K04365; EC 2.7.11.1]
  RAF1 (103554541): Raf-1 proto-oncogene, serine/threonine kinase [K04366; EC 2.7.11.1]
  MAP2K1 (103549630): mitogen-activated protein kinase kinase 1 [K04368; EC 2.7.12.2]
  MAP2K2 (103543290): dual specificity mitogen-activated protein kinase kinase 2-like [K04369; EC 2.7.12.2]
  MAPK3 (103547261): mitogen-activated protein kinase 3 [K04371; EC 2.7.11.24]
  MAPK1 (103562408): mitogen-activated protein kinase 1 [K04371; EC 2.7.11.24]
  RPS6KA3 (103540617): ribosomal protein S6 kinase A3 [K04373; EC 2.7.11.1]
  RPS6KA2 (103548050): ribosomal protein S6 kinase A2 [K04373; EC 2.7.11.1]
  RPS6KA1 (103550539): ribosomal protein S6 kinase A1 [K04373; EC 2.7.11.1]
  RPS6KA6 (103554968): ribosomal protein S6 kinase A6 [K04373; EC 2.7.11.1]
  ATF4 (103565289): activating transcription factor 4 [K04374]
  FASLG (103554252): Fas ligand [K04389]
  103552260: ras-related C3 botulinum toxin substrate 1-like [K04392]
  RAC1 (103555780): ras-related C3 botulinum toxin substrate 1 isoform X1 [K04392]
  CDC42 (103558482): cell division cycle 42 [K04393]
  MAP3K1 (103548212): mitogen-activated protein kinase kinase kinase 1 [K04416; EC 2.7.11.25]
  MAP3K3 (103549765): mitogen-activated protein kinase kinase kinase 3 [K04421; EC 2.7.11.25]
  MAP3K5 (103556363): mitogen-activated protein kinase kinase kinase 5 [K04426; EC 2.7.11.25]
  MAP2K7 (103543808): mitogen-activated protein kinase kinase 7 [K04431; EC 2.7.12.2]
  CRKL (103543614): CRK like proto-oncogene, adaptor protein [K04438]
  CRK (103547531): CRK proto-oncogene, adaptor protein [K04438]
  MAPK8 (103549414): mitogen-activated protein kinase 8 [K04440; EC 2.7.11.24]
  MAPK10 (103553980): mitogen-activated protein kinase 10 [K04440; EC 2.7.11.24]
  MAPK9 (103567629): mitogen-activated protein kinase 9 [K04440; EC 2.7.11.24]
  MAPK12 (103559485): mitogen-activated protein kinase 12 [K04441; EC 2.7.11.24]
  MAPK11 (103559491): mitogen-activated protein kinase 11 [K04441; EC 2.7.11.24]
  MAPK13 (103563198): mitogen-activated protein kinase 13 [K04441; EC 2.7.11.24]
  MAPK14 (103565534): mitogen-activated protein kinase 14 [K04441; EC 2.7.11.24]
  MAPKAPK2 (103567219): mitogen-activated protein kinase-activated protein kinase 2 [K04443; EC 2.7.11.1]
  RPS6KA5 (103558014): ribosomal protein S6 kinase A5 [K04445; EC 2.7.11.1]
  JUN (139081876): transcription factor Jun [K04448]
  TP53 (103557703): tumor protein p53 [K04451]
  AKT1 (103540249): AKT serine/threonine kinase 1 [K04456; EC 2.7.11.1]
  AKT3 (103555421): AKT serine/threonine kinase 3 [K04456; EC 2.7.11.1]
  AKT2 (103560497): AKT serine/threonine kinase 2 [K04456; EC 2.7.11.1]
  MAP2K5 (103561410): mitogen-activated protein kinase kinase 5 [K04463; EC 2.7.12.2]
  MAPK7 (103565868): mitogen-activated protein kinase 7 [K04464; EC 2.7.11.24]
  PSEN1 (103567122): presenilin 1 [K04505; EC 3.4.23.-]
  RHOA (103553409): ras homolog family member [K04513]
  CAMK2A (103549121): calcium/calmodulin dependent protein kinase II alpha [K04515; EC 2.7.11.17]
  CAMK2G (103549465): calcium/calmodulin dependent protein kinase II gamma [K04515; EC 2.7.11.17]
  CAMK2D (103549616): calcium/calmodulin dependent protein kinase II delta [K04515; EC 2.7.11.17]
  CAMK2B (103554952): calcium/calmodulin dependent protein kinase II beta [K04515; EC 2.7.11.17]
  PSEN2 (103558515): presenilin-2-like [K04522; EC 3.4.23.-]
  IRAK1 (103545279): interleukin 1 receptor associated kinase 1 [K04730; EC 2.7.11.1]
  IRAK2 (103561462): interleukin-1 receptor-associated kinase 2 [K04731; EC 2.7.11.1]
  IRAK3 (103560665): interleukin-1 receptor-associated kinase 3 [K04732; EC 2.7.11.1]
  IRAK4 (103547487): interleukin 1 receptor associated kinase 4 [K04733; EC 2.7.11.1]
  NFKBIA (103546400): NFKB inhibitor alpha [K04734]
  RELA (103543692): RELA proto-oncogene, NF-kB subunit [K04735]
  NTRK3 (103555692): neurotrophic receptor tyrosine kinase 3 [K05101; EC 2.7.10.1]
  PLCG2 (103558212): phospholipase [K05859; EC 3.1.4.11]
  CAMK4 (103550069): calcium/calmodulin dependent protein kinase IV [K05869; EC 2.7.11.17]
  NFKBIE (103564900): NFKB inhibitor epsilon [K05872]
  PRKCD (103546514): protein kinase C delta type isoform X1 [K06068; EC 2.7.11.13]
  PDPK1 (103551639): 3-phosphoinositide dependent protein kinase 1 [K06276; EC 2.7.11.1]
  RAPGEF1 (103553650): Rap guanine nucleotide exchange factor 1 [K06277]
  SHC1 (103552865): SHC adaptor protein 1 [K06279]
  ABL1 (103562771): ABL proto-oncogene 1, non-receptor tyrosine kinase [K06619; EC 2.7.10.2]
  YWHAE (103547532): tyrosine 3-monooxygenase/tryptophan 5-monooxygenase activation protein epsilon [K06630]
  IKBKB (103562903): inhibitor of nuclear factor kappa [K07209; EC 2.7.11.10]
  PTPN11 (103557133): protein tyrosine phosphatase, non-receptor type 11 [K07293; EC 3.1.3.48]
  103558567: tyrosine-protein phosphatase non-receptor type 11-like [K07293; EC 3.1.3.48]
  KRAS (103546629): KRAS proto-oncogene, GTPase [K07827]
  139085032: GTPase KRas [K07827]
  NRAS (103552675): neuroblastoma RAS viral oncogene homolog [K07828]
  RAP1B (103558687): RAP1B, member of RAS oncogene family [K07836]
  RIPK2 (103564122): receptor interacting serine/threonine kinase 2 [K08846; EC 2.7.11.1]
  MATK (103544755): megakaryocyte-associated tyrosine kinase [K08888; EC 2.7.10.2]
  FOXO3 (103551216): forkhead box O3 [K09408]
  GAB1 (103558534): GRB2 associated binding protein 1 [K09593]
  TP73 (103548749): tumor protein p73 [K10148]
  SORT1 (103553061): sortilin isoform X3 [K12388]
  NTF4 (103553305): neurotrophin 4 [K12457]
  ZNF274 (103558253): zinc finger protein 274 [K12458]
  SH2B3 (103554573): SH2B adaptor protein 1/3 [K12459]
  SH2B1 (103562736): SH2B adaptor protein 1/3 [K12459]
  KIDINS220 (103549352): ankyrin repeat-rich membrane spanning protein [K12460]
  FRS2 (103562557): fibroblast growth factor receptor substrate 2 [K12461]
  ARHGDIB (103542150): Rho GDP dissociation inhibitor beta [K12462]
  ARHGDIA (103551095): Rho GDP dissociation inhibitor alpha [K12462]
  ARHGDIG (103563145): Rho GDP dissociation inhibitor gamma [K12462]
  PRDM4 (103552699): PR domain zinc finger protein 4 [K12463; EC 2.1.1.-]
  MAGED1 (139081096): melanoma-associated antigen D1 [K12464]
  BEX3 (103566276): protein BEX3 [K12465]
  IRS1 (103547143): insulin receptor substrate 1 [K16172]
  SHC2 (103542441): SHC adaptor protein 2 [K17447]
  SHC3 (103552516): SHC adaptor protein 3 [K17448]
  SHC4 (103551857): SHC adaptor protein 4 [K17449]

This pathway is Neurotrophin signaling pathway - Equus przewalskii (Przewalski's horse).
KEGG pathway epz04722
Class: Organismal Systems > Nervous system
